UDP-D-apiose biosynthesis

Organism: Brassica juncea
Source: Plant Reactome R-BJU-5654894; GO: UDP-D-apiose biosynthetic process (GO:0033352)

Inferred computationally, by protein orthology, from the curated rice pathway; names of forms and residue numbers follow that pathway's proteins.

Parent pathway: Carbohydrate metabolism

Steps:

Step 1: UDP-?-D-glucuronate [cytosol]->UDP-alpha-D-apiose [cytosol]
Reaction: UDP-?-D-glucuronate + H+ => UDP-alpha-D-apiose + CO2
Compartment: cytosol
Enzyme or catalyst: Homologues of UDP-D-apiose/UDP-D-xylose synthase (LOC_Os01g73790), catalytic activity
Where:
  UDP-?-D-glucuronate = UDP-alpha-D-glucuronate(3-)
  Homologues of UDP-D-apiose/UDP-D-xylose synthase (LOC_Os01g73790) = any of BjuB01g37480S, BjuA06g37360S, BjuA04g17680S, BjuB04g27690S, BjuB02g03520S, BjuA09g03130S, BjuA08g29460S, BjuB03g57110S

Members (8): BjuA04g17680S, BjuA06g37360S, BjuA08g29460S, BjuA09g03130S, BjuB01g37480S, BjuB02g03520S, BjuB03g57110S, BjuB04g27690S